Organism: Chitinimonas taiwanensis DSM 18899. Proteins placed by automatic annotation (unreviewed entries).

Sub-pathway: 7,8-diaminononanoate from 8-amino-7-oxononanoate (SAM route)
Step 1 of 1: adenosylmethionine--8-amino-7-oxononanoate transaminase (EC 2.6.1.62). Genes: bioA (SAMN02745887_02296, A0A1K2HK99)
  (8S)-8-amino-7-oxononanoate + S-adenosyl-L-methionine = S-adenosyl-4-methylsulfanyl-2-oxobutanoate + (7R,8S)-7,8-diammoniononanoate [RHEA:16861]

Sub-pathway: biotin from 7,8-diaminononanoate
Step 1 of 2: dethiobiotin synthase (EC 6.3.3.3). Genes: bioD (SAMN02745887_01664, A0A1K2HFU2)
  (7R,8S)-7,8-diammoniononanoate + CO2 + ATP = (4R,5S)-dethiobiotin + ADP + phosphate + 3 H(+) [RHEA:15805]
Step 2 of 2: biotin synthase (EC 2.8.1.6). Genes: bioB (SAMN02745887_03451, A0A1K2HRN8)
  (4R,5S)-dethiobiotin + (sulfur carrier)-SH + 2 reduced [2Fe-2S]-[ferredoxin] + 2 S-adenosyl-L-methionine = (sulfur carrier)-H + biotin + 2 5'-deoxyadenosine + 2 L-methionine + 2 oxidized [2Fe-2S]-[ferredoxin] [RHEA:22060]

Not placed at a step:
Member: malonyl-[acyl-carrier protein] O-methyltransferase (EC 2.1.1.197). Genes: bioC (SAMN02745887_01665, A0A1K2HFK8)
  malonyl-[ACP] + S-adenosyl-L-methionine = malonyl-[ACP] methyl ester + S-adenosyl-L-homocysteine [RHEA:17105]
Member: 8-amino-7-oxononanoate synthase (EC 2.3.1.47). Genes: bioF (SAMN02745887_02129, A0A1K2HJ54)
  6-carboxyhexanoyl-[ACP] + L-alanine + H(+) = (8S)-8-amino-7-oxononanoate + holo-[ACP] + CO2 [RHEA:42288]
Member: pimeloyl-[acyl-carrier protein] methyl ester esterase (EC 3.1.1.85). Genes: bioH (SAMN02745887_02128, A0A1K2HJ48)
  6-carboxyhexanoyl-[ACP] methyl ester + H2O = 6-carboxyhexanoyl-[ACP] + methanol + H(+) [RHEA:42700]

Pathway: biotin biosynthesis (cofactor biosynthesis) in Chitinimonas taiwanensis DSM 18899.
